Butanoate metabolism in Thalassobacillus cyri

Class: Lipid metabolism. Proteins placed by automatic annotation (unreviewed entries).

Other members. Genes: SAMN05421743_103204 (A0A1H3ZDA0), SAMN05421743_10787 (A0A1H4DDR7)
